Cysteine and methionine metabolism in unclassified Candidatus Gastranaerophilales (metagenomic species pangenome msp_1996)
Subsystem of Gut microbiome atlas model msp_1996, a genome-scale metabolic model of unclassified Candidatus Gastranaerophilales (metagenomic species pangenome msp_1996). It holds 17 reactions.
The model file names no subsystems; reactions are grouped by the subsystem or pathway that their identifiers have in BiGG, VMH, KEGG or MetaCyc, so a group may be only a fragment of its pathway.

1. S-Adenosyl-L-homocysteine homocysteinylribohydrolase, EC 3.2.2.9
   H2O + S-Adenosyl-homocysteine <-> Adenine + S-Ribosylhomocysteine  (cytosol)

2. 5'-Methylthioadenosine:orthophosphate, EC 2.4.2.28
   Phosphate + H+ + 5-Methylthioadenosine <-> Adenine + methylthioribose-1-phosphate  (cytosol)

3. 5-Methylthio-5-deoxy-D-ribose-1-phosphate ketol-isomerase, EC 5.3.1.23
   methylthioribose-1-phosphate <-> methylthioribulose-1-phosphate  (cytosol)

4. S-Methyl-5-thio-D-ribulose-1-phosphate hydro-lyase, EC 4.2.1.109
   methylthioribulose-1-phosphate -> H2O + 2,3-diketo5-methylthio-1-phosphopentane  (cytosol)

5. serine O-acetyltransferase, EC 2.3.1.30
   Acetyl-CoA + L-Serine -> CoA + O-Acetyl-L-serine  (cytosol)

6. O3-Acetyl-L-serine acetate-lyase (adding hydrogen sulfide), EC 2.5.1.47, 2.5.1.65, 4.2.99.8
   H2S + O-Acetyl-L-serine -> Acetate + H+ + L-Cysteine  (cytosol)

7. L-Cysteine:oxygen oxidoreductase, EC 1.13.11.20
   O2 + L-Cysteine -> H+ + 3-Sulfinoalanine  (cytosol)

8. L-Serine hydro-lyase (deaminating), EC 4.3.1.17
   L-Serine <-> H2O + Dehydroalanine  (cytosol)

9. 5-Methyltetrahydrofolate:L-homocysteine S-methyltransferase, EC 2.1.1.13, 2.1.1.14
   5-Methyltetrahydrofolate + Homocysteine -> L-Methionine + Tetrahydrofolate  (cytosol)

10. ATP:L-methione S-adenosyltransferase, EC 2.5.1.6
   H2O + ATP + L-Methionine <-> Phosphate + PPi + S-Adenosyl-L-methionine  (cytosol)

11. S-Adenosyl-L-methionine carboxy-lyase, EC 4.1.1.50
   S-Adenosyl-L-methionine + H+ -> CO2 + S-Adenosylmethioninamine  (cytosol)

12. S-Adenosylmethioninamine:putrescine 3-aminopropyltransferase, EC 2.5.1.16
   Putrescine + S-Adenosylmethioninamine -> H+ + 5-Methylthioadenosine + Spermidine  (cytosol)

13. S-Adenosylmethioninamine:putrescine 3-aminopropyltransferase, EC 2.5.1.16, 2.5.1.22
   Spermidine + S-Adenosylmethioninamine -> H+ + 5-Methylthioadenosine + Spermine  (cytosol)

14. 2-keto-4-methylthiobutyrate transamination, EC 2.6.1.5, 2.6.1.57
   L-Glutamate + 4-methylthio 2-oxobutyrate <-> 2-Oxoglutarate + L-Methionine  (cytosol)

15. Acetyl-CoA:L-homoserine O-acetyltransferase, EC 2.3.1.31
   Acetyl-CoA + L-Homoserine -> CoA + O-Acetyl-L-homoserine  (cytosol)

16. 3-Mercaptolactate:NAD+ oxidoreductase, EC 1.1.1.27
   NADH + H+ + Mercaptopyruvate -> NAD + 3-Mercaptolactate  (cytosol)

17. L-cysteate bisulfite-lyase (deaminating), EC 4.4.1.25
   H2O + L-Cysteate -> NH3 + Pyruvate + Sulfite  (cytosol)